Cofactor and Prosthetic Group Biosynthesis in Bacillus halmapalus DSM 8723
Subsystem of EMBL GEMs Bacillus halmapalus DSM 8723, a genome-scale metabolic model of Bacillus halmapalus DSM 8723. It holds 90 reactions and 95 genes.
The model file names no subsystems; reactions are grouped by the subsystem or pathway that their identifiers have in BiGG, VMH, KEGG or MetaCyc, so a group may be only a fragment of its pathway.

1. Acyl-carrier protein synthase, EC 2.7.8.7
   Apoprotein + Coenzyme A -> Acyl carrier protein + H+ + Adenosine 3',5'-bisphosphate  (cytosol)
   Genes: WP_078382397.1

2. 4-amino-4-deoxychorismate synthase, EC 2.6.1.85
   Chorismate + L-Glutamine -> 4-amino-4-deoxychorismate + L-Glutamate  (cytosol)
   Genes: WP_078378366.1 and WP_078378367.1

3. 4-aminobenzoate synthase, EC 4.1.3.38
   4-amino-4-deoxychorismate -> 4-Aminobenzoate + H+ + Pyruvate  (cytosol)
   Genes: WP_078378365.1 or WP_078382667.1

4. 1-deoxy-D-xylulose 5-phosphate synthase, EC 2.2.1.7
   Glyceraldehyde 3-phosphate + H+ + Pyruvate -> CO2 + 1-deoxy-D-xylulose 5-phosphate  (cytosol)
   Genes: WP_078379785.1

5. 1-deoxy-D-xylulose reductoisomerase, EC 1.1.1.267
   1-deoxy-D-xylulose 5-phosphate + H+ + Nicotinamide adenine dinucleotide phosphate - reduced -> 2-C-methyl-D-erythritol 4-phosphate + Nicotinamide adenine dinucleotide phosphate  (cytosol)
   Genes: WP_078380868.1 or WP_078381628.1

6. 2-C-methyl-D-erythritol 4-phosphate cytidylyltransferase, EC 2.7.7.60
   2-C-methyl-D-erythritol 4-phosphate + CTP + H+ -> 4-(cytidine 5'-diphospho)-2-C-methyl-D-erythritol + Diphosphate  (cytosol)
   Genes: WP_078382580.1

7. 4-(cytidine 5'-diphospho)-2-C-methyl-D-erythritol kinase, EC 2.7.1.148
   4-(cytidine 5'-diphospho)-2-C-methyl-D-erythritol + ATP -> 2-phospho-4-(cytidine 5'-diphospho)-2-C-methyl-D-erythritol + ADP + H+  (cytosol)
   Genes: WP_078382589.1

8. 2-C-methyl-D-erythritol 2,4-cyclodiphosphate synthase, EC 4.6.1.12
   2-phospho-4-(cytidine 5'-diphospho)-2-C-methyl-D-erythritol -> 2-C-methyl-D-erythritol 2,4-cyclodiphosphate + CMP  (cytosol)
   Genes: WP_078382579.1

9. 2C-methyl-D-erythritol 2,4 cyclodiphosphate dehydratase
   2-C-methyl-D-erythritol 2,4-cyclodiphosphate + Nicotinamide adenine dinucleotide - reduced -> 1-hydroxy-2-methyl-2-(E)-butenyl 4-diphosphate + H2O + Nicotinamide adenine dinucleotide  (cytosol)
   Genes: WP_078379686.1

10. 1-hydroxy-2-methyl-2-(E)-butenyl 4-diphosphate reductase (dmpp), EC 1.17.1.2
   H+ + 1-hydroxy-2-methyl-2-(E)-butenyl 4-diphosphate + Nicotinamide adenine dinucleotide - reduced -> Dimethylallyl diphosphate + H2O + Nicotinamide adenine dinucleotide  (cytosol)
   Genes: WP_078379675.1 or WP_078380160.1

11. Dimethylallyltranstransferase, EC 2.5.1.1
   Dimethylallyl diphosphate + Isopentenyl diphosphate -> Geranyl diphosphate + Diphosphate  (cytosol)
   Genes: WP_078382687.1

12. Geranyltranstransferase, EC 2.5.1.10
   Geranyl diphosphate + Isopentenyl diphosphate -> Farnesyl diphosphate + Diphosphate  (cytosol)
   Genes: WP_078382687.1

13. Octaprenyl pyrophosphate synthase, EC 2.5.1.90
   Farnesyl diphosphate + 5 Isopentenyl diphosphate -> All-trans-Octaprenyl diphosphate + 5 Diphosphate  (cytosol)

14. 1,4-dihydroxy-2-naphthoate octaprenyltransferase, EC 2.5.1.74
   1,4-Dihydroxy-2-naphthoate + H+ + All-trans-Octaprenyl diphosphate -> 2-Demethylmenaquinol 8 + CO2 + Diphosphate  (cytosol)

15. S-adenosylmethione:2-demthylmenaquinole methyltransferase (menaquinone 8), EC 2.1.1.163
   2-Demethylmenaquinol 8 + S-Adenosyl-L-methionine -> S-Adenosyl-L-homocysteine + H+ + Menaquinol 8  (cytosol)
   Genes: WP_078380523.1

16. Isopentenyl-diphosphate D-isomerase, EC 5.3.3.2
   Isopentenyl diphosphate <-> Dimethylallyl diphosphate  (cytosol)
   Genes: WP_078380161.1

17. 1-hydroxy-2-methyl-2-(E)-butenyl 4-diphosphate reductase (ipdp), EC 1.17.1.2
   H+ + 1-hydroxy-2-methyl-2-(E)-butenyl 4-diphosphate + Nicotinamide adenine dinucleotide - reduced -> H2O + Isopentenyl diphosphate + Nicotinamide adenine dinucleotide  (cytosol)
   Genes: WP_078379675.1 or WP_078380160.1

18. Thiazole phosphate synthesis
   ATP + L-Cysteine + 1-deoxy-D-xylulose 5-phosphate + L-Tyrosine -> 4-Methyl-5-(2-phosphoethyl)-thiazole + L-Alanine + AMP + CO2 + H+ + H2O + Diphosphate + 4-Hydroxy-benzyl alcohol  (cytosol)
   Genes: WP_078381599.1 or (WP_078379395.1 and WP_078381598.1)

19. Thiamine-phosphate diphosphorylase, EC 2.5.1.3
   2-Methyl-4-amino-5-hydroxymethylpyrimidine diphosphate + 4-Methyl-5-(2-phosphoethyl)-thiazole + H+ -> Diphosphate + Thiamin monophosphate  (cytosol)
   Genes: WP_078381596.1 or WP_078381602.1

20. Thiamine-phosphate kinase, EC 2.7.4.16
   ATP + Thiamin monophosphate -> ADP + Thiamine diphosphate  (cytosol)
   Genes: WP_078382383.1

21. Thiamin pyrophosphatase, EC 3.6.1.15
   H2O + Thiamine diphosphate -> H+ + Phosphate + Thiamin monophosphate  (cytosol)
   Genes: WP_078379191.1

22. Dihydrofolate synthase, EC 6.3.2.17
   ATP + Dihydropteroate + L-Glutamate -> ADP + 7,8-Dihydrofolate + H+ + Phosphate  (cytosol)
   Genes: WP_078379514.1

23. Dihydrofolate reductase, EC 1.5.1.3
   7,8-Dihydrofolate + H+ + Nicotinamide adenine dinucleotide phosphate - reduced <-> Nicotinamide adenine dinucleotide phosphate + 5,6,7,8-Tetrahydrofolate  (cytosol)
   Genes: WP_078380282.1

24. Glutamyl-tRNA synthetase, EC 6.1.1.24
   ATP + L-Glutamate + TRNA (Glu) -> AMP + L-Glutamyl-tRNA(Glu) + Diphosphate  (cytosol)
   Genes: WP_078382578.1

25. Glutamyl-tRNA reductase, EC 1.2.1.70
   L-Glutamyl-tRNA(Glu) + H+ + Nicotinamide adenine dinucleotide phosphate - reduced -> L-Glutamate 1-semialdehyde + Nicotinamide adenine dinucleotide phosphate + TRNA (Glu)  (cytosol)
   Genes: WP_078379503.1

26. Glutamate-1-semialdehyde aminotransferase, EC 5.4.3.8
   L-Glutamate 1-semialdehyde <-> 5-Amino-4-oxopentanoate  (cytosol)
   Genes: WP_078379508.1 or WP_078381744.1

27. Porphobilinogen synthase, EC 4.2.1.24
   2 5-Amino-4-oxopentanoate -> H+ + 2 H2O + Porphobilinogen  (cytosol)
   Genes: WP_078379507.1

28. Hydroxymethylbilane synthase, EC 4.3.1.8
   H2O + 4 Porphobilinogen -> Hydroxymethylbilane + 4 Ammonium  (cytosol)
   Genes: WP_078379505.1

29. Uroporphyrinogen-III synthase, EC 4.2.1.75
   Hydroxymethylbilane -> H2O + Uroporphyrinogen III  (cytosol)
   Genes: WP_078379506.1

30. Uroporphyrinogen methyltransferase, EC 2.1.1.107
   2 S-Adenosyl-L-methionine + Uroporphyrinogen III -> 2 S-Adenosyl-L-homocysteine + Dihydrosirohydrochlorin + H+  (cytosol)
   Genes: WP_078379506.1

31. Sirohydrochlorin dehydrogenase (NAD), EC 1.3.1.76
   Dihydrosirohydrochlorin + Nicotinamide adenine dinucleotide -> H+ + Nicotinamide adenine dinucleotide - reduced + Sirohydrochlorin  (cytosol)
   Genes: WP_078380538.1

32. Sirohydrochlorin ferrochelatase, EC 4.99.1.4
   Fe2+ + Sirohydrochlorin -> 3 H+ + Siroheme  (cytosol)
   Genes: WP_078380538.1

33. Uroporphyrinogen decarboxylase (uroporphyrinogen III), EC 4.1.1.37
   4 H+ + Uroporphyrinogen III -> 4 CO2 + Coproporphyrinogen III  (cytosol)
   Genes: WP_078381537.1

34. Coproporphyrinogen oxidase (O2 required), EC 1.3.3.3
   Coproporphyrinogen III + 2 H+ + O2 -> 2 CO2 + 2 H2O + Protoporphyrinogen IX  (cytosol)
   Genes: WP_078379639.1 or WP_078381575.1 or WP_078381956.1

35. Protoporphyrinogen oxidase (aerobic), EC 1.3.3.4
   1.5 O2 + Protoporphyrinogen IX -> 3 H2O + Protoporphyrin  (cytosol)
   Genes: WP_078381535.1 or WP_078382601.1

36. Ferrochelatase, EC 4.99.1.1
   Fe2+ + Protoporphyrin -> 2 H+ + Protoheme  (cytosol)

37. 5-amino-6-(5-phosphoribosylamino)uracil reductase, EC 1.1.1.193
   5-Amino-6-(5'-phosphoribosylamino)uracil + H+ + Nicotinamide adenine dinucleotide phosphate - reduced -> 5-Amino-6-(5'-phosphoribitylamino)uracil + Nicotinamide adenine dinucleotide phosphate  (cytosol)
   Genes: WP_078380116.1

38. Pyrimidine phosphatase, EC 3.1.3.-
   5-Amino-6-(5'-phosphoribitylamino)uracil + H2O -> 4-(1-D-Ribitylamino)-5-aminouracil + Phosphate  (cytosol)

39. Riboflavin synthase, EC 2.5.1.78
   4-(1-D-Ribitylamino)-5-aminouracil + 3,4-dihydroxy-2-butanone 4-phosphate -> 6,7-Dimethyl-8-(1-D-ribityl)lumazine + 2 H2O + Phosphate  (cytosol)
   Genes: WP_078380118.1 or (WP_078380117.1 and WP_078380118.1)

40. Riboflavin synthase, EC 2.5.1.9
   2 6,7-Dimethyl-8-(1-D-ribityl)lumazine -> 4-(1-D-Ribitylamino)-5-aminouracil + Riboflavin  (cytosol)
   Genes: WP_078380118.1 or (WP_078380117.1 and WP_078380118.1)

41. Riboflavin kinase, EC 2.7.1.26
   ATP + Riboflavin -> ADP + FMN + H+  (cytosol)
   Genes: WP_078379899.1 or WP_078380856.1

42. FMN adenylyltransferase, EC 2.7.7.2
   ATP + FMN + H+ -> Flavin adenine dinucleotide oxidized + Diphosphate  (cytosol)
   Genes: WP_078379899.1 or WP_078380856.1

43. FMN reductase, EC 1.5.1.42
   FMN + H+ + Nicotinamide adenine dinucleotide - reduced -> Reduced FMN + Nicotinamide adenine dinucleotide  (cytosol)
   Genes: WP_078379921.1 or WP_078381897.1

44. FMN reductase, EC 1.5.1.39
   FMN + H+ + Nicotinamide adenine dinucleotide phosphate - reduced -> Reduced FMN + Nicotinamide adenine dinucleotide phosphate  (cytosol)
   Genes: WP_078381897.1

45. Aspartate 1-decarboxylase, EC 4.1.1.15
   L-Aspartate + H+ -> Beta-Alanine + CO2  (cytosol)
   Genes: WP_078380214.1

46. Pantothenate synthase, EC 6.3.2.1
   Beta-Alanine + ATP + (R)-Pantoate -> AMP + H+ + (R)-Pantothenate + Diphosphate  (cytosol)
   Genes: WP_078380213.1

47. Pantothenate kinase, EC 2.7.1.33
   ATP + (R)-Pantothenate -> D-4'-Phosphopantothenate + ADP + H+  (cytosol)
   Genes: WP_078378371.1 or WP_078380731.1

48. L-aspartate oxidase, EC 1.4.3.16
   L-Aspartate + O2 -> H+ + Hydrogen peroxide + Iminoaspartate  (cytosol)
   Genes: WP_078379544.1

49. Quinolinate synthase, EC 2.5.1.72
   Dihydroxyacetone phosphate + Iminoaspartate -> 2 H2O + Phosphate + Quinolinate  (cytosol)
   Genes: WP_078379546.1

50. Nicotinate-nucleotide diphosphorylase (carboxylating), EC 2.4.2.19
   2 H+ + 5-Phospho-alpha-D-ribose 1-diphosphate + Quinolinate -> CO2 + Nicotinate D-ribonucleotide + Diphosphate  (cytosol)
   Genes: WP_078379545.1

51. Biotin synthase, EC 2.8.1.6
   Dethiobiotin + 2 Sulfur <-> Biotin + Hydrogen sulfide  (cytosol)
   Genes: WP_078382411.1

52. 3,4-Dihydroxy-2-butanone-4-phosphate synthase, EC 4.1.99.12
   D-Ribulose 5-phosphate -> 3,4-dihydroxy-2-butanone 4-phosphate + Formate + H+  (cytosol)
   Genes: WP_078382720.1

53. Glutathione oxidoreductase, EC 1.8.1.7
   Oxidized glutathione + H+ + Nicotinamide adenine dinucleotide phosphate - reduced <-> 2 Reduced glutathione + Nicotinamide adenine dinucleotide phosphate  (cytosol)

54. GTP cyclohydrolase I, EC 3.5.4.16
   GTP + H2O -> 2-Amino-4-hydroxy-6-(erythro-1,2,3-trihydroxypropyl)dihydropteridine triphosphate + Formate + H+  (cytosol)
   Genes: WP_078380004.1 or WP_078380172.1 or WP_078381275.1

55. Dihydroneopterin triphosphate pyrophosphatase, EC 3.6.1.67
   2-Amino-4-hydroxy-6-(erythro-1,2,3-trihydroxypropyl)dihydropteridine triphosphate + H2O -> Dihydroneopterin monophosphate + H+ + Diphosphate  (cytosol)
   Genes: WP_078379702.1 or WP_078380145.1 or WP_078380427.1 or WP_078380683.1 or WP_078381523.1 or WP_078382755.1

56. Dihydroneopterin monophosphate dephosphorylase, EC 3.6.1.-
   Dihydroneopterin monophosphate + H2O -> Dihydroneopterin + Phosphate  (cytosol)
   Genes: WP_078379702.1 or WP_078380145.1 or WP_078382755.1

57. GTP diphosphokinase, EC 2.7.6.5
   ATP + GTP -> AMP + Guanosine 3'-diphosphate 5'-triphosphate + H+  (cytosol)
   Genes: WP_078379565.1 or WP_078382807.1

58. Guanosine 3'-diphosphate 5'-triphosphate 3'-diphosphatase, EC 3.1.7.2
   Guanosine 3'-diphosphate 5'-triphosphate + H2O -> GTP + Diphosphate  (cytosol)

59. Hydroxyethylthiazole kinase, EC 2.7.1.50
   4-Methyl-5-(2-hydroxyethyl)-thiazole + ATP -> 4-Methyl-5-(2-phosphoethyl)-thiazole + ADP + H+  (cytosol)

60. Hydroxymethylpyrimidine kinase (ATP), EC 2.7.1.49
   4-Amino-5-hydroxymethyl-2-methylpyrimidine + ATP -> 4-Amino-2-methyl-5-phosphomethylpyrimidine + ADP + H+  (cytosol)
   Genes: WP_078381597.1

61. Phosphomethylpyrimidine kinase, EC 2.7.4.7
   4-Amino-2-methyl-5-phosphomethylpyrimidine + ATP -> 2-Methyl-4-amino-5-hydroxymethylpyrimidine diphosphate + ADP  (cytosol)
   Genes: WP_078381597.1

62. 2-Methyl-4-amino-5-hydroxymethylpyrimidine diphosphatase
   2-Methyl-4-amino-5-hydroxymethylpyrimidine diphosphate + H2O -> 4-Amino-2-methyl-5-phosphomethylpyrimidine + H+ + Phosphate  (cytosol)
   Genes: WP_078379191.1

63. Isochorismate synthase, EC 5.4.4.2
   Chorismate <-> Isochorismate  (cytosol)
   Genes: WP_078379283.1

64. 3-methyl-2-oxobutanoate hydroxymethyltransferase, EC 2.1.2.11
   3-Methyl-2-oxobutanoate + H2O + 5,10-Methylenetetrahydrofolate -> 2-Dehydropantoate + 5,6,7,8-Tetrahydrofolate  (cytosol)
   Genes: WP_078380212.1

65. 2-dehydropantoate 2-reductase, EC 1.1.1.169
   2-Dehydropantoate + H+ + Nicotinamide adenine dinucleotide phosphate - reduced -> Nicotinamide adenine dinucleotide phosphate + (R)-Pantoate  (cytosol)
   Genes: WP_078380994.1 or WP_078382267.1

66. NAD diphosphatase, EC 3.6.1.9
   H2O + Nicotinamide adenine dinucleotide -> AMP + 2 H+ + NMN  (cytosol)
   Genes: WP_078382283.1

67. Nicotinamide-nucleotide adenylyltransferase, EC 2.7.7.18
   ATP + H+ + NMN -> Nicotinamide adenine dinucleotide + Diphosphate  (cytosol)
   Genes: WP_078379625.1

68. NAD kinase, EC 2.7.1.23
   ATP + Nicotinamide adenine dinucleotide -> ADP + H+ + Nicotinamide adenine dinucleotide phosphate  (cytosol)
   Genes: WP_078379398.1 or WP_078381406.1

69. NAD synthase (nh3), EC 6.3.1.5
   ATP + Deamino-NAD+ + Ammonium -> AMP + H+ + Nicotinamide adenine dinucleotide + Diphosphate  (cytosol)
   Genes: WP_078379548.1

70. Nicotinamidase, EC 3.5.1.19
   H2O + Nicotinamide -> Nicotinate + Ammonium  (cytosol)
   Genes: WP_078378419.1 or WP_078379319.1 or WP_078380585.1

71. Octanoate non-lipoylated apo domain ligase
   ATP + H+ + Octanoate (n-C8:0) -> AMP + Octanoate (protein bound) + Diphosphate  (cytosol)
   Genes: WP_078382811.1

72. Lipoate synthase
   [4Fe-4S] iron-sulfur cluster + 2 S-Adenosyl-L-methionine + H+ + Nicotinamide adenine dinucleotide + Octanoate (protein bound) -> [2Fe-2S] iron-sulfur cluster + 2 5'-Deoxyadenosine + 2 Fe2+ + Lipoate (protein bound) + 2 L-Methionine + Nicotinamide adenine dinucleotide - reduced  (cytosol)
   Genes: WP_078379103.1

73. Biotin synthase
   [2Fe-2S] iron-sulfur cluster + S-Adenosyl-L-methionine + Dethiobiotin -> [2Fe-1S] desulfurated iron-sulfur cluster + Biotin + 5'-Deoxyadenosine + H+ + L-Methionine  (cytosol)

74. ISC [2Fe-2S] regeneration
   [2Fe-1S] desulfurated iron-sulfur cluster + IscS with bound sulfur + IscU scaffold protein -> 4 H+ + IscS sulfur acceptor protein + IscU with bound [2Fe-2S] cluster  (cytosol)
   Genes: (WP_078379116.1 and WP_078379577.1) or (WP_078379543.1 and WP_078380005.1)

75. ISC Cysteine desulfuration
   L-Cysteine + IscS sulfur acceptor protein -> L-Alanine + IscS with bound sulfur  (cytosol)
   Genes: WP_078379543.1 or WP_078379577.1

76. ISC [2Fe-2S] Synthesis II
   Flavin adenine dinucleotide reduced + 2 Fe2+ + 2 IscS with bound sulfur + IscU with bound [2Fe-2S] cluster -> Flavin adenine dinucleotide oxidized + 6 H+ + 2 IscS sulfur acceptor protein + IscU with two bound [2Fe-2S] clusters  (cytosol)
   Genes: WP_078379116.1 and WP_078379577.1

77. ISC [4Fe-4S] Reduction
   Flavin adenine dinucleotide reduced + 2 H+ + IscU with two bound [2Fe-2S] clusters -> Flavin adenine dinucleotide oxidized + IscU with bound [4Fe-4S] cluster  (cytosol)
   Genes: WP_078380005.1 or (WP_078379116.1 and WP_078379577.1)

78. ISC [4Fe-4S] Transfer
   4 H+ + IscU with bound [4Fe-4S] cluster -> [4Fe-4S] iron-sulfur cluster + IscU scaffold protein  (cytosol)
   Genes: WP_078379116.1 and WP_078379577.1

79. 5'-deoxyadenosine nuclosidase
   5'-Deoxyadenosine + H2O -> 5'-deoxyribose + Adenine  (cytosol)

80. Phosphopantothenoylcysteine decarboxylase, EC 4.1.1.36
   N-((R)-4-Phosphopantothenoyl)-L-cysteine + H+ -> CO2 + Pantetheine 4'-phosphate  (cytosol)
   Genes: WP_078382777.1

81. Pantetheine-phosphate adenylyltransferase, EC 2.7.7.3
   ATP + H+ + Pantetheine 4'-phosphate -> Dephospho-CoA + Diphosphate  (cytosol)
   Genes: WP_078381008.1

82. Dephospho-CoA kinase, EC 2.7.1.24
   ATP + Dephospho-CoA -> ADP + Coenzyme A + H+  (cytosol)
   Genes: WP_078379446.1

83. Ribosylnicotinamide kinase, EC 2.7.1.22
   ATP + N Ribosylnicotinamide C11H15N2O5 -> ADP + H+ + NMN  (cytosol)
   Genes: WP_078380752.1

84. O-succinylbenzoate-CoA synthase, EC 4.2.1.113
   2-Succinyl-6-hydroxy-2,4-cyclohexadiene-1-carboxylate -> H2O + O-Succinylbenzoate  (cytosol)
   Genes: WP_078379288.1

85. O-succinylbenzoate-CoA ligase, EC 6.2.1.26
   ATP + Coenzyme A + O-Succinylbenzoate -> AMP + Diphosphate + O-Succinylbenzoyl-CoA  (cytosol)
   Genes: WP_078379287.1

86. Naphthoate synthase, EC 4.1.3.36
   O-Succinylbenzoyl-CoA -> Coenzyme A + 1,4-Dihydroxy-2-naphthoate  (cytosol)
   Genes: WP_078379286.1

87. Hypothetical enyme, EC 3.1.3.74
   H2O + Pyridoxamine 5'-phosphate -> Phosphate + Pyridoxamine  (cytosol)
   Genes: WP_078379108.1

88. Pyridoxamine kinase, EC 2.7.1.35
   ATP + Pyridoxamine -> ADP + H+ + Pyridoxamine 5'-phosphate  (cytosol)

89. Pyridoxine 5-phosphate phosphatase, EC 3.1.3.74
   H2O + Pyridoxine 5'-phosphate -> Phosphate + Pyridoxine  (cytosol)
   Genes: WP_078379108.1 or WP_078381453.1

90. Pyridoxine kinase, EC 2.7.1.35
   ATP + Pyridoxine -> ADP + H+ + Pyridoxine 5'-phosphate  (cytosol)

Genes: WP_078379191.1, WP_078382397.1, WP_078378365.1, WP_078382667.1, WP_078378366.1, WP_078378367.1, WP_078380523.1, WP_078380116.1, WP_078380214.1, WP_078379544.1, WP_078382411.1, WP_078382589.1, WP_078379639.1, WP_078381575.1, WP_078381956.1, WP_078382720.1, WP_078380282.1, WP_078379514.1, WP_078382687.1, WP_078379675.1, WP_078380160.1, WP_078379702.1, WP_078380145.1, WP_078382755.1, WP_078380427.1, WP_078380683.1, WP_078381523.1, WP_078379446.1, WP_078380994.1, WP_078382267.1, WP_078380868.1, WP_078381628.1, WP_078379785.1, WP_078379899.1, WP_078380856.1, WP_078379921.1, WP_078381897.1, WP_078379508.1, WP_078381744.1, WP_078379503.1, WP_078382578.1, WP_078380004.1, WP_078380172.1, WP_078381275.1, WP_078379565.1, WP_078382807.1, WP_078379505.1, WP_078381597.1, WP_078379108.1, WP_078379116.1, WP_078379577.1, WP_078379543.1, WP_078380005.1, WP_078379283.1, WP_078380161.1, WP_078379103.1, WP_078379686.1, WP_078382579.1, WP_078382580.1, WP_078380212.1, WP_078382283.1, WP_078379398.1, WP_078381406.1, WP_078379548.1, WP_078379625.1, WP_078378419.1, WP_078379319.1, WP_078380585.1, WP_078379545.1, WP_078379286.1, WP_078382811.1, WP_078380213.1, WP_078381453.1, WP_078378371.1, WP_078380731.1, WP_078379507.1, WP_078382777.1, WP_078381535.1, WP_078382601.1, WP_078381008.1, WP_078379546.1, WP_078380118.1, WP_078380117.1, WP_078380752.1, WP_078380538.1, WP_078379287.1, WP_078379288.1, WP_078381599.1, WP_078379395.1, WP_078381598.1, WP_078382383.1, WP_078381596.1, WP_078381602.1, WP_078379506.1, WP_078381537.1